Tricarboxylic acid cycle in Cerasibacillus terrae

Class: Carbohydrate metabolism. Proteins placed by automatic annotation (unreviewed entries).

Sub-pathway: (S)-malate from fumarate
Step 1 of 1: fumarate hydratase (EC 4.2.1.2). Genes: fumC (FHP05_09805, A0A5C8NS65)
  (S)-malate = fumarate + H2O [RHEA:12460]

Sub-pathway: oxaloacetate from (S)-malate (quinone route)
Step 1 of 1: malate dehydrogenase (quinone) (EC 1.1.5.4). Genes: mqo (FHP05_06180, A0A5C8NWQ6)
  (S)-malate + a quinone = a quinol + oxaloacetate [RHEA:46012]

Sub-pathway: isocitrate from oxaloacetate
Step 1 of 2: citrate synthase (unknown stereospecificity) (EC 2.3.3.16); citrate (Si)-synthase (EC 2.3.3.1). Genes: citZ (FHP05_11875, A0A5C8NMT2), mmgD (FHP05_04815, A0A5C8NZF3)
  oxaloacetate + acetyl-CoA + H2O = citrate + CoA + H(+) [RHEA:16845]
Step 2 of 2: aconitate hydratase (EC 4.2.1.3). Genes: FHP05_11035 (A0A5C8NT41), acnA (FHP05_01800, A0A5C8P2U6)
  citrate = D-threo-isocitrate [RHEA:10336]

Sub-pathway: succinate from succinyl-CoA (ligase route)
Step 1 of 1: succinate--CoA ligase (ADP-forming) (EC 6.2.1.5); succinate--CoA ligase (GDP-forming) (EC 6.2.1.4). Genes: sucD (FHP05_01235, A0A5C8P2J9), sucC (FHP05_01230, A0A5C8P320)
  succinate + ATP + CoA = succinyl-CoA + ADP + phosphate [RHEA:17661]
  GTP + succinate + CoA = succinyl-CoA + GDP + phosphate [RHEA:22120]
